One subsystem of Gut microbiome atlas model msp_1999, a genome-scale metabolic model of unclassified ML615J-28 Tenericutes (metagenomic species pangenome msp_1999): 3 reactions.
The model file names no subsystems; reactions are grouped by the subsystem or pathway that their identifiers have in BiGG, VMH, KEGG or MetaCyc, so a group may be only a fragment of its pathway.

1. Pyruvate:carbon-dioxide ligase (ADP-forming), EC 6.4.1.1
   ATP + Pyruvate + H2CO3 <-> ADP + Phosphate + Oxaloacetate + H+  (cytosol)

2. (S)-Malate hydro-lyase, EC 4.2.1.2
   L-Malate <-> H2O + Fumarate  (cytosol)

3. 2-oxoglutarate:ferredoxin oxidoreductase (decarboxylating), EC 1.2.7.3
   CoA + 2-Oxoglutarate + 2 Oxidizedferredoxin -> CO2 + 2 H+ + Succinyl-CoA + 2 Reducedferredoxin  (cytosol)

Subsystem: Citrate cycle (TCA cycle)